N(7)-methylguanine-tRNA biosynthesis in Psychrosphaera haliotis

Class: tRNA modification. Proteins placed by automatic annotation (unreviewed entries).

Member: tRNA (guanine(46)-N(7))-methyltransferase (EC 2.1.1.33). Genes: trmB (GNP35_11235, A0A6N8F997)
  guanosine(46) in tRNA + S-adenosyl-L-methionine = N(7)-methylguanosine(46) in tRNA + S-adenosyl-L-homocysteine [RHEA:42708]
